L-phenylalanine degradation in Pseudooceanicola nitratireducens

Class: Amino-acid degradation. Proteins placed by automatic annotation (unreviewed entries).

Other members. Genes: SAMN05421762_0106 (A0A1I1H3W1)
